Organism: Mariprofundus ferrinatatus. Proteins placed by automatic annotation (unreviewed entries).

Other members. Genes: Ga0123462_2001 (A0A2K8L692)

Pathway: siroheme biosynthesis (porphyrin-containing compound metabolism) in Mariprofundus ferrinatatus.
